Organism: Quercus lobata
Source: MapMan bin assignment (PLAZA 5.0)

Genes assigned to this bin (3):
- AZG1 (AZA-guanine resistant1)
- AZG2 (Xanthine/uracil permease family protein)
- LOC115952423 (adenine/guanine permease AZG1-like)

MapMan bin: Solute transport > carrier-mediated transport > APC superfamily > NCS-2 family > purine transporter (AZG)
Identifier: 24.2.3.3.1
Parent bin: Solute transport > carrier-mediated transport > APC superfamily > NCS-2 family
